Lipid metabolism > glycerolipid metabolism > phosphatidate biosynthesis > endoplasmic reticulum phosphatidate biosynthesis > glycerol-3-phosphate acyltransferase (GPAT4-8)
Zea mays, MapMan bin assignment (MapMan store resource 537)

Identifier: 5.2.1.2.2
Parent bin: Lipid metabolism > glycerolipid metabolism > phosphatidate biosynthesis > endoplasmic reticulum phosphatidate biosynthesis

Genes assigned to this bin (7):
LOC103631765 LOC100281051 LOC103643973 LOC100382119 LOC100272827 LOC100280283 LOC100191740
